MapMan bin: Cell cycle organisation > cell cycle control > regulation > MuvB/DREAM regulatory complexes > component TCX5/6
Species: Durio zibethinus
Database: MapMan bin assignment (PLAZA 5.0)
Identifier: 13.1.2.1.3
Parent bin: Cell cycle organisation > cell cycle control > regulation > MuvB/DREAM regulatory complexes

Genes assigned to this bin (4):
Duzib150G0851, Duzib168G0347, Duzib168G0730, Duzib187G1031
